Mucin type O-Glycan biosynthesis in Ornithorhynchus anatinus
Subsystem of Path2Models BMID000000141074, a genome-scale metabolic model of Ornithorhynchus anatinus. It holds 9 reactions and 23 genes.
The model assigns no subsystems; reactions are grouped by the KEGG pathway of their KEGG reaction, so a group may be only a fragment of its pathway. Arrows are two-way because the pipeline did not curate directions.

1. UDP-N-acetyl-D-glucosamine:O-oligosaccharide-glycoprotein (N-acetyl-D-glucosamine to N-acetyl-D-galactosamine of N-acetyl-beta-D-glucosaminyl-1,3-N-acetyl-D-galactosaminyl-R) beta-1,6-N-acetyl-D-glucosaminyltransferase (MNXR57037_i), EC 2.4.1.148
   H(+) + UDP + N-Acetyl-beta-D-glucosaminyl-1,6-(N-acetyl-beta-D-glucosaminyl-1,3)-N-acetyl-D-galactosaminyl-R <-> UDP-N-acetyl-alpha-D-glucosamine(2-) + N-Acetyl-beta-D-glucosaminyl-1,3-N-acetyl-D-galactosaminyl-R  (intracellular)
   Genes: GCNT3

2. MNXR59961_i, EC 2.4.1.102, 2.4.1.148
   UDP + MNXM9263 <-> UDP-N-acetyl-alpha-D-glucosamine(2-) + MNXM5996  (intracellular)
   Genes: GCNT1

3. MNXR16361_i, EC 2.4.99.3
   CMP-N-acetyl-beta-neuraminate + MNXM5996 <-> MNXM13343 + CMP  (intracellular)
   Genes: ST6GALNAC1

4. MNXR59958_i, EC 2.4.1.41
   UDP + MNXM5996 <-> UDP-N-acetyl-alpha-D-galactosamine + Protein serine  (intracellular)
   Genes: GALNT16 or GALNT7 or GALNT10 or 100077198 or GALNT3 or GALNT14 or 100080309 or GALNT13 or GALNT5 or GALNT1 or GALNT11 or GALNT15 or GALNT12 or GALNT2

5. MNXR59959_i, EC 2.4.1.122
   UDP + Peptide beta-D-galactosyl-(1->3)-N-acetyl-alpha-D-galactosaminyl-L-serine <-> MNXM5996 + UDP-alpha-D-galactose  (intracellular)
   Genes: C1GALT1 or C1GALT1C1

6. MNXR60463_i, EC 2.4.1.-
   UDP-alpha-D-galactose + MNXM9263 <-> MNXM13371 + UDP  (intracellular)
   Genes: B4GALT5

7. MNXR59962_i, EC 2.4.1.102
   UDP + beta-D-Galactosyl-1,3-(N-acetyl-beta-D-glucosaminyl-1,6)-N-acetyl-D-galactosaminyl-R <-> UDP-N-acetyl-alpha-D-glucosamine(2-) + Peptide beta-D-galactosyl-(1->3)-N-acetyl-alpha-D-galactosaminyl-L-serine  (intracellular)
   Genes: GCNT1 or GCNT4 or GCNT3

8. MNXR36234_i, EC 2.4.99.4
   CMP-N-acetyl-beta-neuraminate + Peptide beta-D-galactosyl-(1->3)-N-acetyl-alpha-D-galactosaminyl-L-serine <-> CMP + α-N-acetylneuraminyl-2,3-β-D-galactosyl-1,3-N-acetyl-α-D-galactosaminyl-R  (intracellular)
   Genes: ST3GAL2 or ST3GAL1

9. MNXR36235_i, EC 2.4.99.3
   CMP-N-acetyl-beta-neuraminate + α-N-acetylneuraminyl-2,3-β-D-galactosyl-1,3-N-acetyl-α-D-galactosaminyl-R <-> MNXM13329 + CMP  (intracellular)
   Genes: ST6GALNAC1

Genes: GCNT3, GCNT1, B4GALT5, ST6GALNAC1, ST3GAL2, ST3GAL1, GALNT16, GALNT7, GALNT10, 100077198, GALNT3, GALNT14, 100080309, GALNT13, GALNT5, GALNT1, GALNT11, GALNT15, GALNT12, GALNT2, C1GALT1, C1GALT1C1, GCNT4